Protoporphyrin-IX biosynthesis in Methylotenera oryzisoli

Class: Porphyrin-containing compound metabolism. Proteins placed by automatic annotation (unreviewed entries).

Sub-pathway: 5-aminolevulinate from L-glutamyl-tRNA(Glu)
Step 1 of 2: glutamyl-tRNA reductase (EC 1.2.1.70). Genes: hemA (C3Y98_03285, A0A4Y9VV07)
  (S)-4-amino-5-oxopentanoate + tRNA(Glu) + NADP(+) = L-glutamyl-tRNA(Glu) + NADPH + H(+) [RHEA:12344]
Step 2 of 2: glutamate-1-semialdehyde 2,1-aminomutase (EC 5.4.3.8). Genes: hemL (C3Y98_02915, A0A4Y9VU27)
  (S)-4-amino-5-oxopentanoate = 5-aminolevulinate [RHEA:14265]

Sub-pathway: coproporphyrinogen-III from 5-aminolevulinate
Step 1 of 4: porphobilinogen synthase (EC 4.2.1.24). Genes: C3Y98_11905 (A0A4Y9VNV3)
  2 5-aminolevulinate = porphobilinogen + 2 H2O + H(+) [RHEA:24064]
Step 2 of 4: hydroxymethylbilane synthase (EC 2.5.1.61). Genes: hemC (C3Y98_03680, A0A4Y9VTU7)
  4 porphobilinogen + H2O = hydroxymethylbilane + 4 NH4(+) [RHEA:13185]
Step 3 of 4: uroporphyrinogen-III synthase (EC 4.2.1.75). Genes: C3Y98_03685 (A0A4Y9VT69)
  hydroxymethylbilane = uroporphyrinogen III + H2O [RHEA:18965]
Step 4 of 4: uroporphyrinogen decarboxylase (EC 4.1.1.37). Genes: hemE (C3Y98_02930, A0A4Y9VUK8)
  uroporphyrinogen III + 4 H(+) = coproporphyrinogen III + 4 CO2 [RHEA:19865]

Sub-pathway: protoporphyrinogen-IX from coproporphyrinogen-III (AdoMet route)
Step 1 of 1: coproporphyrinogen dehydrogenase (EC 1.3.98.3). Genes: hemN (C3Y98_12405, A0A4Y9VMP7)
  coproporphyrinogen III + 2 S-adenosyl-L-methionine = protoporphyrinogen IX + 2 5'-deoxyadenosine + 2 L-methionine + 2 CO2 [RHEA:15425]

Sub-pathway: protoporphyrinogen-IX from coproporphyrinogen-III (O2 route)
Step 1 of 1: coproporphyrinogen oxidase (EC 1.3.3.3). Genes: hemF (C3Y98_07865, A0A4Y9VR66)
  coproporphyrinogen III + O2 + 2 H(+) = protoporphyrinogen IX + 2 CO2 + 2 H2O [RHEA:18257]

Sub-pathway: protoporphyrin-IX from protoporphyrinogen-IX
Step 1 of 1. Genes: C3Y98_00795 (A0A4Y9VV04)
  protoporphyrinogen IX + 3 A = protoporphyrin IX + 3 AH2 [RHEA:62000]
